A KEGG organism pathway
Organism: Brachybacterium kimchii (Prokaryotes > Bacteria > Actinomycetota > Brachybacterium)
Genes are placed on KEGG's reference pathway by orthology. The organism may not use every step.

Reaction sequence 1 (genes listed for only part of it)
1) GTP => (8S)-3',8-Cyclo-7,8-dihydroguanosine 5'-triphosphate. GTP + S-Adenosyl-L-methionine + Reduced acceptor <=> (8S)-3',8-Cyclo-7,8-dihydroguanosine 5'-triphosphate + 5'-Deoxyadenosine + L-Methionine + Acceptor (R09394, EC 4.1.99.22). Catalysed by GTP 3',8-cyclase: moaA (M4486_03015).
2) (8S)-3',8-Cyclo-7,8-dihydroguanosine 5'-triphosphate => Precursor Z. (8S)-3',8-Cyclo-7,8-dihydroguanosine 5'-triphosphate + H2O <=> Precursor Z + Diphosphate (R11372, EC 4.6.1.17). Catalysed by cyclic pyranopterin monophosphate synthase: moaC (M4486_03005).
3) Precursor Z => Molybdopterin. Precursor Z + 2 Thiocarboxy-[sulfur-carrier protein] <=> Molybdopterin + 2 Sulfur-carrier protein (R09395, EC 2.8.1.12). Catalysed by molybdopterin synthase catalytic subunit: M4486_03020.
4) Molybdopterin => Adenylated molybdopterin. Reaction R09726. No gene is listed for this step.
5) Adenylated molybdopterin => Molybdoenzyme molybdenum cofactor. Adenylated molybdopterin + Molybdate <=> Molybdoenzyme molybdenum cofactor + AMP + H2O (R09735, EC 2.10.1.1). Catalysed by molybdopterin molybdotransferase: M4486_03000.

Further reactions
  GTP => Formamidopyrimidine nucleoside triphosphate. GTP + H2O <=> Formamidopyrimidine nucleoside triphosphate (R00428, EC 3.5.4.16). Catalysed by GTP cyclohydrolase IA: folE (M4486_07275).
  Formamidopyrimidine nucleoside triphosphate => 2,5-Diaminopyrimidine nucleoside triphosphate. Formamidopyrimidine nucleoside triphosphate + H2O <=> 2,5-Diaminopyrimidine nucleoside triphosphate + Formate (R05046, EC 3.5.4.16). Catalysed by GTP cyclohydrolase IA: folE.
  2,5-Diaminopyrimidine nucleoside triphosphate <=> 2,5-Diamino-6-(5'-triphosphoryl-3',4'-trihydroxy-2'-oxopentyl)-amino-4-oxopyrimidine (R05048, EC 3.5.4.16). Catalysed by GTP cyclohydrolase IA: folE.
  2,5-Diamino-6-(5'-triphosphoryl-3',4'-trihydroxy-2'-oxopentyl)-amino-4-oxopyrimidine => 7,8-Dihydroneopterin 3'-triphosphate. 7,8-Dihydroneopterin 3'-triphosphate + H2O <=> 2,5-Diamino-6-(5'-triphosphoryl-3',4'-trihydroxy-2'-oxopentyl)-amino-4-oxopyrimidine (R04639, EC 3.5.4.16). Catalysed by GTP cyclohydrolase IA: folE.
  7,8-Dihydroneopterin => 6-(Hydroxymethyl)-7,8-dihydropterin. 7,8-Dihydroneopterin <=> Glycolaldehyde + 6-(Hydroxymethyl)-7,8-dihydropterin (R03504, EC 4.1.2.25). Catalysed by dihydroneopterin aldolase / 2-amino-4-hydroxy-6-hydroxymethyldihydropteridine diphosphokinase: folK (M4486_07265).
  6-(Hydroxymethyl)-7,8-dihydropterin => 6-Hydroxymethyl-7,8-dihydropterin diphosphate. ATP + 6-(Hydroxymethyl)-7,8-dihydropterin <=> AMP + 6-Hydroxymethyl-7,8-dihydropterin diphosphate (R03503, EC 2.7.6.3). Catalysed by dihydroneopterin aldolase / 2-amino-4-hydroxy-6-hydroxymethyldihydropteridine diphosphokinase: folK.
  6-(Hydroxymethyl)-7,8-dihydropterin => Dihydropteroate. 6-(Hydroxymethyl)-7,8-dihydropterin + 4-Aminobenzoate <=> Dihydropteroate + H2O (R03066, EC 2.5.1.15). Catalysed by dihydropteroate synthase: folP (M4486_07270).
  6-Hydroxymethyl-7,8-dihydropterin diphosphate => Dihydropteroate. 6-Hydroxymethyl-7,8-dihydropterin diphosphate + 4-Aminobenzoate <=> Diphosphate + Dihydropteroate (R03067, EC 2.5.1.15). Catalysed by dihydropteroate synthase: folP.
  Dihydropteroate => Dihydrofolate. ATP + Dihydropteroate + L-Glutamate <=> ADP + Orthophosphate + Dihydrofolate (R02237, EC 6.3.2.12, 6.3.2.17). Catalysed by dihydrofolate synthase / folylpolyglutamate synthase: M4486_08695.
  GTP => 2,5-Diamino-6-(5-phospho-D-ribosylamino)pyrimidin-4(3H)-one. GTP + 4 H2O <=> Formate + 2,5-Diamino-6-(5-phospho-D-ribosylamino)pyrimidin-4(3H)-one + 2 Orthophosphate (R00425, EC 3.5.4.25). Catalysed by 3,4-dihydroxy 2-butanone 4-phosphate synthase / GTP cyclohydrolase II: ribB (M4486_11245).
  Tetrahydrofolate <=> THF-L-glutamate. ATP + Tetrahydrofolate + L-Glutamate <=> ADP + Orthophosphate + THF-L-glutamate (R00942, EC 6.3.2.17). Catalysed by dihydrofolate synthase / folylpolyglutamate synthase: M4486_08695.
  4a-Hydroxytetrahydrobiopterin => Dihydrobiopterin. 4a-Hydroxytetrahydrobiopterin <=> Dihydrobiopterin + H2O (R04734, EC 4.2.1.96). Catalysed by 4a-hydroxytetrahydrobiopterin dehydratase: M4486_16540.
  Chorismate => 4-Amino-4-deoxychorismate. Chorismate + L-Glutamine <=> 4-Amino-4-deoxychorismate + L-Glutamate (R01716, EC 2.6.1.85). Catalysed by para-aminobenzoate synthetase component II: M4486_18270.
  4-Amino-4-deoxychorismate => 4-Aminobenzoate. 4-Amino-4-deoxychorismate <=> 4-Aminobenzoate + Pyruvate (R05553, EC 4.1.3.38). Catalysed by 4-amino-4-deoxychorismate lyase: M4486_16090.
  THF-polyglutamate <=> THF-polyglutamate. ATP + THF-polyglutamate(n) + L-Glutamate <=> ADP + Orthophosphate + THF-polyglutamate(n+1) (R04241, EC 6.3.2.17). Catalysed by dihydrofolate synthase / folylpolyglutamate synthase: M4486_08695.

The pathway described above: Folate biosynthesis - Brachybacterium kimchii
KEGG pathway bki00790
Class: Metabolism > Metabolism of cofactors and vitamins
